Organism: Aspergillus piperis CBS 112811. Proteins placed by automatic annotation (unreviewed entries).

Sub-pathway: L-ornithine and urea from L-arginine
Step 1 of 1: arginase (EC 3.5.3.1). Genes: BO85DRAFT_446876 (A0A8G1VS08)
  L-arginine + H2O = urea + L-ornithine [RHEA:20569]

Pathway: urea cycle (nitrogen metabolism) in Aspergillus piperis CBS 112811.
